One subsystem of Gut microbiome atlas model msp_0558, a genome-scale metabolic model of unclassified Blautia (metagenomic species pangenome msp_0558): 4 reactions.
The model file names no subsystems; reactions are grouped by the subsystem or pathway that their identifiers have in BiGG, VMH, KEGG or MetaCyc, so a group may be only a fragment of its pathway.

1. Taurocholate amidohydrolase, EC 3.5.1.24
   H2O + Taurocholate <-> Taurine + Cholate  (cytosol)

2. chenodeoxycholoyltaurine amidohydrolase, EC 3.5.1.24, 3.5.1.74
   H2O + Taurochenodeoxycholate <-> Taurine + Chenodiol  (cytosol)

3. Glycochenodeoxycholate amidohydrolase, EC 3.5.1.24
   H2O + Glycochenodeoxycholate <-> Glycine + Chenodiol  (cytosol)

4. Glycocholate amidohydrolase, EC 3.5.1.24
   H2O + Glycocholate <-> Glycine + Cholate  (cytosol)

Subsystem: Primary bile acid biosynthesis